A KEGG organism pathway
Organism: Megamonas funiformis (Prokaryotes > Bacteria > other Bacillota > Megamonas)
Projected from a reference pathway through KEGG orthologs, so not all of it need apply to this organism.

Reactions:
Phenylacetic acid => Phenylacetyl-CoA. ATP + Phenylacetic acid + CoA <=> AMP + Diphosphate + Phenylacetyl-CoA (R02539, EC 6.2.1.30). Catalysed by phenylacetate-CoA ligase: GXM21_00765.
2-(1,2-Epoxy-1,2-dihydrophenyl)acetyl-CoA <=> 2-Oxepin-2(3H)-ylideneacetyl-CoA (R09837, EC 5.3.3.18). Catalysed by 2-(1,2-epoxy-1,2-dihydrophenyl)acetyl-CoA isomerase: GXM21_01055.
3-Oxo-5,6-dehydrosuberyl-CoA => 5-Carboxy-2-pentenoyl-CoA. 3-Oxo-5,6-dehydrosuberyl-CoA + CoA <=> 5-Carboxy-2-pentenoyl-CoA + Acetyl-CoA (R09839, EC 2.3.1.223). Catalysed by 2-(1,2-epoxy-1,2-dihydrophenyl)acetyl-CoA isomerase: GXM21_01055.
Phenylpyruvate <=> L-Phenylalanine. L-Phenylalanine + 2-Oxoglutarate <=> Phenylpyruvate + L-Glutamate (R00694, EC 2.6.1.1, 2.6.1.57, 2.6.1.9). Catalysed by histidinol-phosphate aminotransferase: hisC (GXM21_03930); aromatic-amino-acid transaminase: GXM21_09695; aspartate aminotransferase: GXM21_09470.
D-Phenylalanine <=> Phenylpyruvate. D-Phenylalanine + 2-Oxoglutarate <=> Phenylpyruvate + D-Glutamate (R01582, EC 2.6.1.21). Catalysed by D-alanine transaminase: GXM21_08270.

This pathway is Phenylalanine metabolism - Megamonas funiformis.
KEGG pathway mfun00360
Class: Metabolism > Amino acid metabolism
